Pathway: alpha-Linolenic acid metabolism - Kineococcus radiotolerans
KEGG pathway kra00592
Organism: Kineococcus radiotolerans (Prokaryotes > Bacteria > Actinomycetota > Kineococcus)
Projected from a reference pathway through KEGG orthologs, so not all of it need apply to this organism.
Class: Metabolism > Lipid metabolism

## Reactions
  OPC8-CoA => trans-2-Enoyl-OPC8-CoA. OPC8-CoA + FAD <=> trans-2-Enoyl-OPC8-CoA + FADH2 (R07888, EC 1.3.3.6). Catalysed by acyl-CoA oxidase: Krad_4030.
  3-Oxo-OPC8-CoA => OPC6-CoA. OPC6-CoA + Acetyl-CoA <=> CoA + 3-Oxo-OPC8-CoA (R07891, EC 2.3.1.16). Catalysed by acetyl-CoA acyltransferase: Krad_3502.
  OPC6-CoA => trans-2-Enoyl-OPC6-CoA. OPC6-CoA + FAD <=> trans-2-Enoyl-OPC6-CoA + FADH2 (R07892, EC 1.3.3.6). Catalysed by acyl-CoA oxidase: Krad_4030.
  3-Oxo-OPC6-CoA => OPC4-CoA. OPC4-CoA + Acetyl-CoA <=> CoA + 3-Oxo-OPC6-CoA (R07895, EC 2.3.1.16). Catalysed by acetyl-CoA acyltransferase: Krad_3502.
  OPC4-CoA => trans-2-Enoyl-OPC4-CoA. OPC4-CoA + FAD <=> trans-2-Enoyl-OPC4-CoA + FADH2 (R07896, EC 1.3.3.6). Catalysed by acyl-CoA oxidase: Krad_4030.
  3-Oxo-OPC4-CoA => (+)-7-Isojasmonic acid CoA. (+)-7-Isojasmonic acid CoA + Acetyl-CoA <=> CoA + 3-Oxo-OPC4-CoA (R07899, EC 2.3.1.16). Catalysed by acetyl-CoA acyltransferase: Krad_3502.
